Organism: Saccharomonospora azurea NA-128. Proteins placed by automatic annotation (unreviewed entries).

Other members. Genes: SacazDRAFT_01459 (H8G7Z2)

Pathway: acetoin degradation (ketone degradation) in Saccharomonospora azurea NA-128.
